Organism: Oryza alta
Source: MapMan bin assignment (PLAZA 5.0)

Genes assigned to this bin (4):
GWHGAZTO019851, GWHGAZTO024851, GWHGAZTO071504, GWHGAZTO074946

MapMan bin: RNA biosynthesis > RNA polymerase II-dependent transcription > transcription co-activation > TFIId complex > component TAF4
Identifier: 15.3.4.2.4
Parent bin: RNA biosynthesis > RNA polymerase II-dependent transcription > transcription co-activation > TFIId complex
